Peptidoglycan biosynthesis in Legionella steelei

Class: Cell wall biogenesis. Proteins placed by automatic annotation (unreviewed entries).

Member: D-alanine--D-alanine ligase (EC 6.3.2.4). Genes: ddlA (Lste_1926, A0A0W0ZI79)
  2 D-alanine + ATP = D-alanyl-D-alanine + ADP + phosphate + H(+) [RHEA:11224]
Member: UDP-N-acetylmuramate dehydrogenase (EC 1.3.1.98). Genes: murB_1 (Lste_1366, A0A0W0ZGP1), murB_2 (Lste_1927, A0A0W0ZHZ0)
  UDP-N-acetyl-alpha-D-muramate + NADP(+) = UDP-N-acetyl-3-O-(1-carboxyvinyl)-alpha-D-glucosamine + NADPH + H(+) [RHEA:12248]
Member: glutamate racemase (EC 5.1.1.3). Genes: murI (Lste_3018, A0A0W0ZC83)
  L-glutamate = D-glutamate [RHEA:12813]
Member: UDP-N-acetylmuramoyl-L-alanine--D-glutamate ligase (EC 6.3.2.9). Genes: murD (Lste_1930, A0A0W0ZIH0)
  UDP-N-acetyl-alpha-D-muramoyl-L-alanine + D-glutamate + ATP = UDP-N-acetyl-alpha-D-muramoyl-L-alanyl-D-glutamate + ADP + phosphate + H(+) [RHEA:16429]
Member: UDP-N-acetylglucosamine 1-carboxyvinyltransferase (EC 2.5.1.7). Genes: murA (Lste_1984, A0A0W0ZII6)
  phosphoenolpyruvate + UDP-N-acetyl-alpha-D-glucosamine = UDP-N-acetyl-3-O-(1-carboxyvinyl)-alpha-D-glucosamine + phosphate [RHEA:18681]
Member: UDP-N-acetylmuramate--L-alanine ligase (EC 6.3.2.8). Genes: murC (Lste_1928, A0A0W0ZI75)
  UDP-N-acetyl-alpha-D-muramate + L-alanine + ATP = UDP-N-acetyl-alpha-D-muramoyl-L-alanine + ADP + phosphate + H(+) [RHEA:23372]
Member: UDP-N-acetylmuramoyl-L-alanyl-D-glutamate--2,6-diaminopimelate ligase (EC 6.3.2.13). Genes: murE (Lste_0599, A0A0W0ZNH0)
  UDP-N-acetyl-alpha-D-muramoyl-L-alanyl-D-glutamate + meso-2,6-diaminopimelate + ATP = UDP-N-acetyl-alpha-D-muramoyl-L-alanyl-gamma-D-glutamyl-meso-2,6-diaminopimelate + ADP + phosphate + H(+) [RHEA:23676]
Member: peptidoglycan glycosyltransferase (EC 2.4.99.28). Genes: mrcA (Lste_3320, A0A0W0ZDW1), rodA (Lste_1202, A0A0W0ZFA7), pbpC (Lste_1399, A0A0W0ZGG9), ftsW (Lste_1929, A0A0W0ZJ45)
  [GlcNAc-(1->4)-Mur2Ac(oyl-L-Ala-gamma-D-Glu-L-Lys-D-Ala-D-Ala)](n)-di-trans,octa-cis-undecaprenyl diphosphate + beta-D-GlcNAc-(1->4)-Mur2Ac(oyl-L-Ala-gamma-D-Glu-L-Lys-D-Ala-D-Ala)-di-trans,octa-cis-undecaprenyl diphosphate = [GlcNAc-(1->4)-Mur2Ac(oyl-L-Ala-gamma-D-Glu-L-Lys-D-Ala-D-Ala)](n+1)-di-trans,octa-cis-undecaprenyl diphosphate + di-trans,octa-cis-undecaprenyl diphosphate + H(+) [RHEA:23708]
Member: UDP-N-acetylmuramoyl-tripeptide--D-alanyl-D-alanine ligase (EC 6.3.2.10). Genes: murF (Lste_1932, A0A0W0ZJ18)
  D-alanyl-D-alanine + UDP-N-acetyl-alpha-D-muramoyl-L-alanyl-gamma-D-glutamyl-meso-2,6-diaminopimelate + ATP = UDP-N-acetyl-alpha-D-muramoyl-L-alanyl-gamma-D-glutamyl-meso-2,6-diaminopimeloyl-D-alanyl-D-alanine + ADP + phosphate + H(+) [RHEA:28374]
Member: phospho-N-acetylmuramoyl-pentapeptide-transferase (EC 2.7.8.13). Genes: mraY (Lste_1931, A0A0W0ZHX3)
  UDP-N-acetyl-alpha-D-muramoyl-L-alanyl-gamma-D-glutamyl-meso-2,6-diaminopimeloyl-D-alanyl-D-alanine + di-trans,octa-cis-undecaprenyl phosphate = di-trans,octa-cis-undecaprenyl diphospho-N-acetyl-alpha-D-muramoyl-L-alanyl-D-glutamyl-meso-2,6-diaminopimeloyl-D-alanyl-D-alanine + UMP [RHEA:28386]
Member: undecaprenyldiphospho-muramoylpentapeptide beta-N-acetylglucosaminyltransferase (EC 2.4.1.227). Genes: murG (Lste_2021, A0A0W0ZI01)
  di-trans,octa-cis-undecaprenyl diphospho-N-acetyl-alpha-D-muramoyl-L-alanyl-D-glutamyl-meso-2,6-diaminopimeloyl-D-alanyl-D-alanine + UDP-N-acetyl-alpha-D-glucosamine = di-trans,octa-cis-undecaprenyl diphospho-[N-acetyl-alpha-D-glucosaminyl-(1->4)]-N-acetyl-alpha-D-muramoyl-L-alanyl-D-glutamyl-meso-2,6-diaminopimeloyl-D-alanyl-D-alanine + UDP + H(+) [RHEA:31227]
Other members. Genes: Lste_3309 (A0A0W0ZDE2), Lste_3614 (A0A0W0ZE82), mrdA (Lste_1203, A0A0W0ZFK8), enhA_1 (Lste_1197, A0A0W0ZG53), Lste_1522 (A0A0W0ZG60), enhA_2 (Lste_1212, A0A0W0ZGS1), dacA (Lste_1276, A0A0W0ZGY2), enhA_3 (Lste_1734, A0A0W0ZHP9), murJ (Lste_1727, A0A0W0ZHS5), Lste_2215 (A0A0W0ZIW7), ftsI (Lste_0598, A0A0W0ZMG7), Lste_0592 (A0A0W0ZND0)
